Organism: Solibacillus silvestris StLB046. Proteins placed by automatic annotation (unreviewed entries).

Sub-pathway: XMP from IMP
Step 1 of 1: IMP dehydrogenase (EC 1.1.1.205). Genes: guaB (SSIL_0097, F2F247)
  IMP + NAD(+) + H2O = XMP + NADH + H(+) [RHEA:11708]

Pathway: XMP biosynthesis via de novo pathway (purine metabolism) in Solibacillus silvestris StLB046.
